Organism: Erigeron canadensis
Source: MapMan bin assignment (PLAZA 5.0)

NST-TPT group (41):
ECA232G4987, ECA232G5050, ECA233G1961, ECA233G3456, ECA233G3688, ECA233G3922, ECA233G4450, ECA233G5267, ECA233G5431, ECA234G0048, ECA234G1012, ECA234G2257, ECA234G2721, ECA234G3177, ECA234G3902, ECA236G1368, ECA236G2035, ECA236G3833, ECA236G4536, ECA238G1804, ECA238G2372, ECA238G3816, ECA240G0227, ECA240G0625, ECA240G1590,
ECA240G4065, ECA246G1454, ECA246G1535, ECA246G2691, ECA246G3500, ECA246G4227, ECA246G4229, ECA246G4462, ECA246G4538, ECA247G0700, ECA247G0950, ECA247G1956, ECA247G2307, ECA248G1012, ECA248G2643, ECA248G2684

Nucleobase cation transporter (3):
ECA233G0115 ECA233G3689 ECA233G5287

Glutathione transporter (2):
ECA238G2107, ECA248G2936

Transporter (8):
ECA233G3451, ECA233G4949, ECA233G5192, ECA234G1780, ECA236G3710, ECA238G1547, ECA238G3366, ECA240G2274

Transporter (41):
ECA236G4494, ECA233G5337, ECA233G1953, ECA232G4269, ECA246G4642, ECA246G0353, ECA246G4509, ECA233G6182, ECA246G3748, ECA246G4685, ECA238G0897, ECA233G1090, ECA248G1103, ECA246G0403, ECA233G4172, ECA234G3730, ECA233G1050, ECA233G5169, ECA234G1335, ECA232G1605, ECA233G3865, ECA247G3829, ECA233G1271, ECA248G3241, ECA246G3191,
ECA246G1073, ECA234G1870, ECA240G0912, ECA246G1760, ECA236G2428, ECA246G0871, ECA246G0830, ECA233G1156, ECA233G1157, ECA247G2314, ECA246G4795, ECA240G2550, ECA246G0347, ECA240G4431, ECA234G1744, ECA233G3747

Organic cation transporter (13):
ECA246G2758, ECA240G3907, ECA247G1939, ECA234G0273, ECA234G2781, ECA236G0564, ECA247G2608, ECA236G2139, ECA232G1228, ECA247G2456, ECA236G0912, ECA240G1269, ECA236G1128

Transporter (6):
ECA232G3165 ECA238G0726 ECA240G3653 ECA246G0048 ECA248G0319 ECA248G2227

MapMan bin: Solute transport > carrier-mediated transport > DMT superfamily
Identifier: 24.2.1
Parent bin: Solute transport > carrier-mediated transport
Child terms with annotated genes: Solute transport > carrier-mediated transport > DMT superfamily > NST-TPT group (41); Solute transport > carrier-mediated transport > DMT superfamily > nucleobase cation transporter (UPS) (3); Solute transport > carrier-mediated transport > DMT superfamily > glutathione transporter (CLT) (2); Solute transport > carrier-mediated transport > DMT superfamily > solute transporter (NIPA) (8); Solute transport > carrier-mediated transport > DMT superfamily > solute transporter (UmamiT) (41); Solute transport > carrier-mediated transport > DMT superfamily > organic cation transporter (PUP) (13); Solute transport > carrier-mediated transport > DMT superfamily > solute transporter (TPPT) (6)
